# Phenylalanine, tyrosine and tryptophan biosynthesis - Chryseobacterium nepalense
KEGG pathway cnp00400
Organism: Chryseobacterium nepalense (Prokaryotes > Bacteria > Bacteroidota > Chryseobacterium)
The steps and any description are KEGG's general ones. This genome's genes are matched to them by orthology.
Class: Metabolism > Amino acid metabolism

Tryptophan biosynthesis, chorismate => tryptophan (module M00023, complete in this genome)
1) Chorismate => Anthranilate. Chorismate + Ammonia <=> Anthranilate + Pyruvate + H2O (R00985, EC 4.1.3.27). Catalysed by anthranilate synthase component I: M0D58_17840; anthranilate synthase component II: M0D58_17835. Alternatively: Chorismate + L-Glutamine <=> Anthranilate + Pyruvate + L-Glutamate (R00986, EC 4.1.3.27). Catalysed by anthranilate synthase component I: M0D58_17840; anthranilate synthase component II: M0D58_17835.
2) Anthranilate <=> N-(5-Phospho-D-ribosyl)anthranilate. N-(5-Phospho-D-ribosyl)anthranilate + Diphosphate <=> Anthranilate + 5-Phospho-alpha-D-ribose 1-diphosphate (R01073, EC 2.4.2.18). Catalysed by anthranilate phosphoribosyltransferase: trpD (M0D58_17830).
3) N-(5-Phospho-D-ribosyl)anthranilate <=> 1-(2-Carboxyphenylamino)-1-deoxy-D-ribulose 5-phosphate (R03509, EC 5.3.1.24). Catalysed by phosphoribosylanthranilate isomerase: M0D58_17820.
4) 1-(2-Carboxyphenylamino)-1-deoxy-D-ribulose 5-phosphate <=> Indoleglycerol phosphate. 1-(2-Carboxyphenylamino)-1-deoxy-D-ribulose 5-phosphate <=> Indoleglycerol phosphate + CO2 + H2O (R03508, EC 4.1.1.48). Catalysed by indole-3-glycerol phosphate synthase: trpC (M0D58_17825).
5) Indoleglycerol phosphate <=> L-Tryptophan. L-Serine + Indoleglycerol phosphate <=> L-Tryptophan + D-Glyceraldehyde 3-phosphate + H2O (R02722, EC 4.2.1.20). Catalysed by tryptophan synthase alpha chain: trpA (M0D58_17805); tryptophan synthase beta chain: trpB (M0D58_17810).

Shikimate pathway, phosphoenolpyruvate + erythrose-4P => chorismate (module M00022, partly present)
1) Phosphoenolpyruvate + D-Erythrose 4-phosphate => 2-Dehydro-3-deoxy-D-arabino-heptonate 7-phosphate. Reaction R01826. No gene is listed for this step.
2) 2-Dehydro-3-deoxy-D-arabino-heptonate 7-phosphate => 3-Dehydroquinate. 2-Dehydro-3-deoxy-D-arabino-heptonate 7-phosphate <=> 3-Dehydroquinate + Orthophosphate (R03083, EC 4.2.3.4). Catalysed by 3-dehydroquinate synthase: aroB (M0D58_03385).
3) 3-Dehydroquinate <=> 3-Dehydroshikimate. 3-Dehydroquinate <=> 3-Dehydroshikimate + H2O (R03084, EC 4.2.1.10). Catalysed by 3-dehydroquinate dehydratase II: M0D58_12920.
4) 3-Dehydroshikimate <=> Shikimate. Reaction R02413. No gene is listed for this step.
5) Shikimate => Shikimate 3-phosphate. ATP + Shikimate <=> ADP + Shikimate 3-phosphate (R02412, EC 2.7.1.71). Catalysed by shikimate kinase: M0D58_07390.
6) Shikimate 3-phosphate <=> 5-O-(1-Carboxyvinyl)-3-phosphoshikimate. Phosphoenolpyruvate + Shikimate 3-phosphate <=> Orthophosphate + 5-O-(1-Carboxyvinyl)-3-phosphoshikimate (R03460, EC 2.5.1.19). Catalysed by 3-phosphoshikimate 1-carboxyvinyltransferase: M0D58_09525.
7) 5-O-(1-Carboxyvinyl)-3-phosphoshikimate => Chorismate. 5-O-(1-Carboxyvinyl)-3-phosphoshikimate <=> Chorismate + Orthophosphate (R01714, EC 4.2.3.5). Catalysed by chorismate synthase: aroC (M0D58_08070).

Phenylalanine biosynthesis, chorismate => phenylpyruvate => phenylalanine (module M00024, partly present)
1) Chorismate <=> Prephenate (R01715, EC 5.4.99.5). Catalysed by chorismate mutase: M0D58_02240.
2) Prephenate => Phenylpyruvate. Prephenate <=> Phenylpyruvate + H2O + CO2 (R01373, EC 4.2.1.51). Catalysed by prephenate dehydratase: pheA (M0D58_18085).
3) Phenylpyruvate <=> L-Phenylalanine. L-Phenylalanine + 2-Oxoglutarate <=> Phenylpyruvate + L-Glutamate (R00694, EC 2.6.1.1, 2.6.1.9). Catalysed by aspartate aminotransferase: M0D58_01925, M0D58_03325, M0D58_14895; histidinol-phosphate aminotransferase: hisC (M0D58_02700).

Tyrosine biosynthesis, chorismate => HPP => tyrosine (module M00025, partly present)
1) Chorismate <=> Prephenate. Reaction R01715 (M0D58_02240), as in step 1 of module M00024.
2) Prephenate <=> 3-(4-Hydroxyphenyl)pyruvate. Prephenate + NAD+ <=> 3-(4-Hydroxyphenyl)pyruvate + CO2 + NADH + H+ (R01728, EC 1.3.1.12). Catalysed by prephenate dehydrogenase: M0D58_17200.
3) 3-(4-Hydroxyphenyl)pyruvate <=> L-Tyrosine. L-Tyrosine + 2-Oxoglutarate <=> 3-(4-Hydroxyphenyl)pyruvate + L-Glutamate (R00734, EC 2.6.1.1, 2.6.1.9). Catalysed by aspartate aminotransferase: M0D58_01925, M0D58_03325, M0D58_14895; histidinol-phosphate aminotransferase: hisC.

Further reactions
L-Arogenate => L-Phenylalanine. L-Arogenate <=> L-Phenylalanine + H2O + CO2 (R00691, EC 4.2.1.51). Catalysed by prephenate dehydratase: pheA.
Indoleglycerol phosphate <=> Indole. Indoleglycerol phosphate <=> Indole + D-Glyceraldehyde 3-phosphate (R02340, EC 4.2.1.20). Catalysed by tryptophan synthase alpha chain: trpA; tryptophan synthase beta chain: trpB.
Indole => L-Tryptophan. L-Serine + Indole <=> L-Tryptophan + H2O (R00674, EC 4.2.1.20). Catalysed by tryptophan synthase alpha chain: trpA; tryptophan synthase beta chain: trpB.

Compounds on the reference map, across all species
Phosphoenolpyruvate; L-Tryptophan; L-Phenylalanine; L-Tyrosine; Anthranilate; 5-Phospho-alpha-D-ribose 1-diphosphate; Phenylpyruvate; 3,4-Dihydroxybenzoate; Chorismate; Prephenate; D-Erythrose 4-phosphate; Quinate; D-Fructose 1,6-bisphosphate; L-Aspartate 4-semialdehyde; Indole; Shikimate; 3-Hydroxybenzoate; L-Arogenate; 3-Dehydroquinate; D-Fructose 1-phosphate; 3-(4-Hydroxyphenyl)pyruvate; 5-O-(1-Carboxyvinyl)-3-phosphoshikimate; 1-(2-Carboxyphenylamino)-1-deoxy-D-ribulose 5-phosphate; 3-Dehydroshikimate; Shikimate 3-phosphate; Indoleglycerol phosphate; N-(5-Phospho-D-ribosyl)anthranilate; 2-Dehydro-3-deoxy-D-arabino-heptonate 7-phosphate; 6-Deoxy-5-ketofructose 1-phosphate; 2-Amino-3,7-dideoxy-D-threo-hept-6-ulosonic acid; L-Homophenylalanine; 2-Oxo-4-phenylbutyric acid; 2-Benzylmalic acid; 3-Benzylmalic acid; (4R,5R)-4,5-Dihydroxycyclohexa-1(6),2-diene-1-carboxylate

Modules complete in this genome
Tryptophan biosynthesis, chorismate => tryptophan (M00023)

Related pathways
Glycolysis / Gluconeogenesis; Pentose phosphate pathway; Ubiquinone and other terpenoid-quinone biosynthesis; Tyrosine metabolism; Phenylalanine metabolism; Benzoate degradation; Tryptophan metabolism; Carbon fixation by Calvin cycle; Folate biosynthesis
